Organism: Elaeis guineensis
Source: MapMan bin assignment (PLAZA 5.0)

Genes assigned to this bin (1):
- p5.00_sc00116_p0023

MapMan bin: Lipid metabolism > lipid A biosynthesis > UDP-N-acetylglucosamine O-acyltransferase (LpxA)
Identifier: 5.6.1
Parent bin: Lipid metabolism > lipid A biosynthesis
